stachyose biosynthesis

Organism: Prunus avium
Source: SweetcherryCyc enzyme list, placed on PMN pathways by enzyme name (computationally predicted pathway/genome database)

Steps:
1. UDP-α-D-galactose + myo-inositol => H+ + galactinol + UDP (EC 2.4.1.123; 2.4.1.123-RXN)
   no enzyme is linked to this step in the database
2. galactinol + sucrose => myo-inositol + raffinose (EC 2.4.1.82; 2.4.1.82-RXN)
   enzyme: raffinose synthase, encoded by PAV_SC0000040.1_G120.1.MK, PAV_SC0001309.1_G1430.1.MK, PAV_SC0001529.1_G310.1.MK, PAV_SC0000311.1_G1060.1.MK, PAV_SC0003823.1_G160.1.MK, PAV_SC0006018.1_G540.1.MK
3. galactinol + raffinose => myo-inositol + stachyose (EC 2.4.1.67; 2.4.1.67-RXN)
   no enzyme is linked to this step in the database

Genes (6): PAV_SC0000040.1_G120.1.MK, PAV_SC0001309.1_G1430.1.MK, PAV_SC0001529.1_G310.1.MK, DIN10, PAV_SC0003823.1_G160.1.MK, PAV_SC0006018.1_G540.1.MK

Identifier: PWY-5337
Synonyms: raffinose biosynthesis
Pathway class: Oligosaccharide Biosynthesis
Evidence in the reference record: experimental
References: PMID 10334866, 11115877, 11846875, 15474032

Summary (from the reference record of this pathway):
General Information: Stachyose and raffinose are two members of the so-called 'raffinose series' of sucrosyl oligosaccharides (also known as raffinose family oligosaccharides, RFOs). Sucrosyl oligosaccharides represent a large portion of primary oligosaccharides in plants (defined as oligosaccharides synthesized by the action of a glycosyl transferase that mediates the transfer of a glycopyranosyl residue to either the glucopyranosyl or fructofuranosyl moiety of sucrose. They are differentiated from secondary oligosaccharides which are generated by the hydrolysis of higher oligosaccharides, polysaccharides or heterosides. For review, see ). Members of the raffinose series occur at least in traces in each plant family; it is one of the most widespread sucrosyl oligosaccharide series in flowering plants and might even be ubiquitous (see for review). This series comprises raffinose, stachyose, verbascose,ajugose (see also ajugose biosynthesis I (galactinol-dependent)) as well as several other compounds with a higher degree of polymerization (DP; the highest is a nonasaccharide; none of these higher-DP oligosaccharides in the series have not yet been named). The sugars of this series consist of α1,6-linked chains of D-galactose attached to the 6-glucosyl position of sucrose. They are synthesized in leaves, roots and tubers. Raffinose is usually found in all parts of the plants including seeds, unless another sucrosyl oligosaccharide series prevails. Stachyose is often the main oligosaccharide in storage organs although variations occur between species. Functionally, these soluble carbohydrates are used for carbon transport and storage by the plant, although they have also been reported as possibly acting as protective agents during maturation of drying seeds and during cold stress [PMID 12223781, 11115899]. Sugars of this series have long been considered as undesirable non-digestible factors that promote flatulence. Recently, however, it has been suggested that they might have beneficial effects on the gut microflora. Moreover, they have been suggested for non-food applications (organ preservation) [PMID 11308150]. Enzymes of the pathway: The first step of the biosynthesis starts with the formation of the unusual galactosyl donor galactinol. The enzyme allowing the formation of this compound is galactinol synthase, which catalyzes the transfer of a galactosyl residue from UDP-galactose onto myo-inositol [UDP-galactose:myo-inositol (1-α-D) galactosyltransferase]. Several enzymes with this activity have been characterized and purified. The only known function of galactinol is in the biosynthesis of RFOs; it has therefore been postulated that galactinol synthase might be the committed and regulatory step for the synthesis of these compounds. The following step consists in the transfer of galactosyl units from galactinol to sucrose to form raffinose, the first RFO of the series. The enzyme catalyzing this reaction is known as raffinose synthase (galactinol:sucrose 6-galactosyltransferase). Stachyose is formed by the additional incorporation of a galactosyl unit to raffinose by a stachyose synthase (galactinol:raffinose 6-galactosyltransferase).
